Pathway: Caprolactam degradation - Archangium gephyra
KEGG pathway age00930
Organism: Archangium gephyra (Prokaryotes > Bacteria > Myxococcota > Archangium)
Genes are placed on KEGG's reference pathway by orthology. The organism may not use every step.
Class: Metabolism > Xenobiotics biodegradation and metabolism

## Reactions
* 5-Carboxy-2-pentenoyl-CoA => (3S)-3-Hydroxyadipyl-CoA. 5-Carboxy-2-pentenoyl-CoA + H2O <=> (3S)-3-Hydroxyadipyl-CoA (R06942, EC 4.2.1.17). Catalysed by 3-hydroxyacyl-CoA dehydrogenase / enoyl-CoA hydratase / 3-hydroxybutyryl-CoA epimerase: AA314_03500.
* (3S)-3-Hydroxyadipyl-CoA => 3-Oxoadipyl-CoA. (3S)-3-Hydroxyadipyl-CoA + NAD+ <=> 3-Oxoadipyl-CoA + NADH + H+ (R06941, EC 1.1.1.35). Catalysed by 3-hydroxyacyl-CoA dehydrogenase / enoyl-CoA hydratase / 3-hydroxybutyryl-CoA epimerase: AA314_03500.
* Cyclohexyl isocyanide => N-Cyclohexylformamide. N-Cyclohexylformamide <=> Cyclohexyl isocyanide + H2O (R05771, EC 4.2.1.103). Catalysed by cyclohexyl-isocyanide hydratase: AA314_03993.
